Thiamine metabolism - Wujia chipingensis
KEGG pathway wcp00730
Organism: Wujia chipingensis (Prokaryotes > Bacteria > Clostridia > Wujia)
Projected from a reference pathway through KEGG orthologs, so not all of it need apply to this organism.
Class: Metabolism > Metabolism of cofactors and vitamins

Thiamine biosynthesis, prokaryotes, AIR (+ DXP/tyrosine) => TMP/TPP (module M00127, partly present):
Step 1: Sulfur-carrier protein => Adenylyl-[sulfur-carrier protein]. Reaction R07459. No gene is listed for this step.
Step 2: Adenylyl-[sulfur-carrier protein] => Thiocarboxy-[sulfur-carrier protein]. [Enzyme]-S-sulfanylcysteine + Adenylyl-[sulfur-carrier protein] + Reduced acceptor <=> AMP + Thiocarboxy-[sulfur-carrier protein] + [Enzyme]-cysteine + Acceptor (R07461, EC 2.8.1.4). Catalysed by tRNA uracil 4-sulfurtransferase: thiI (H9Q76_05720).
Step 3: New starting compound: L-Tyrosine => Iminoglycine. L-Tyrosine + S-Adenosyl-L-methionine + Reduced acceptor <=> Iminoglycine + 4-Cresol + 5'-Deoxyadenosine + L-Methionine + Acceptor (R10246, EC 4.1.99.19). Catalysed by 2-iminoacetate synthase: thiH (H9Q76_00605).
Step 4: 1-Deoxy-D-xylulose 5-phosphate + Iminoglycine + Thiocarboxy-[sulfur-carrier protein] => 2-[(2R,5Z)-2-Carboxy-4-methylthiazol-5(2H)-ylidene]ethyl phosphate. 1-Deoxy-D-xylulose 5-phosphate + Iminoglycine + Thiocarboxy-[sulfur-carrier protein] <=> 2-[(2R,5Z)-2-Carboxy-4-methylthiazol-5(2H)-ylidene]ethyl phosphate + Sulfur-carrier protein + 2 H2O (R10247, EC 2.8.1.10). Catalysed by thiazole synthase: H9Q76_00610.
Step 5: 2-[(2R,5Z)-2-Carboxy-4-methylthiazol-5(2H)-ylidene]ethyl phosphate => 2-(2-Carboxy-4-methylthiazol-5-yl)ethyl phosphate. Reaction R09977. No gene is listed for this step.
Step 6: New starting compound: Aminoimidazole ribotide => 4-Amino-2-methyl-5-(phosphooxymethyl)pyrimidine. Aminoimidazole ribotide + S-Adenosyl-L-methionine <=> 4-Amino-2-methyl-5-(phosphooxymethyl)pyrimidine + 5'-Deoxyadenosine + L-Methionine + Formate + CO (R03472, EC 4.1.99.17). Catalysed by phosphomethylpyrimidine synthase: thiC (H9Q76_06855).
Step 7: 4-Amino-2-methyl-5-(phosphooxymethyl)pyrimidine => 4-Amino-5-hydroxymethyl-2-methylpyrimidine diphosphate. ATP + 4-Amino-2-methyl-5-(phosphooxymethyl)pyrimidine <=> ADP + 4-Amino-5-hydroxymethyl-2-methylpyrimidine diphosphate (R04509, EC 2.7.4.7). Catalysed by hydroxymethylpyrimidine/phosphomethylpyrimidine kinase: thiD (H9Q76_07625).
Step 8: 4-Amino-5-hydroxymethyl-2-methylpyrimidine diphosphate + 2-(2-Carboxy-4-methylthiazol-5-yl)ethyl phosphate => Thiamin monophosphate. Reaction R10712. No gene is listed for this step.
Step 9: Thiamin monophosphate => Thiamin diphosphate. Reaction R00617. No gene is listed for this step.

Further reactions:
Thiamin monophosphate => Thiamine. Thiamin monophosphate + H2O <=> Thiamine + Orthophosphate (R02135, EC 3.1.3.100). Catalysed by ribosome biogenesis GTPase / thiamine phosphate phosphatase: rsgA (H9Q76_08785).
Thiamine => Thiamin diphosphate. ATP + Thiamine <=> AMP + Thiamin diphosphate (R00619, EC 2.7.6.2). Catalysed by thiamine pyrophosphokinase: H9Q76_08775.
4-Amino-5-hydroxymethyl-2-methylpyrimidine => 4-Amino-2-methyl-5-(phosphooxymethyl)pyrimidine. ATP + 4-Amino-5-hydroxymethyl-2-methylpyrimidine <=> ADP + 4-Amino-2-methyl-5-(phosphooxymethyl)pyrimidine (R03471, EC 2.7.1.49). Catalysed by hydroxymethylpyrimidine/phosphomethylpyrimidine kinase: thiD.
Thiamin diphosphate => Thiamin monophosphate. Thiamin diphosphate + H2O <=> Thiamin monophosphate + Orthophosphate (R00615, EC 3.6.1.-). Catalysed by ribosome biogenesis GTPase / thiamine phosphate phosphatase: rsgA.
Thiamin diphosphate => Thiamin triphosphate. Thiamin diphosphate + ADP <=> Thiamin triphosphate + AMP (R11319, EC 2.7.4.3). Catalysed by adenylate kinase: H9Q76_02035.
D-Glyceraldehyde 3-phosphate + Pyruvate => 1-Deoxy-D-xylulose 5-phosphate. Pyruvate + D-Glyceraldehyde 3-phosphate <=> 1-Deoxy-D-xylulose 5-phosphate + CO2 (R05636, EC 2.2.1.7). Catalysed by 1-deoxy-D-xylulose-5-phosphate synthase: H9Q76_04545, H9Q76_06680.
[Enzyme]-cysteine + L-Cysteine => [Enzyme]-S-sulfanylcysteine. [Enzyme]-cysteine + L-Cysteine <=> [Enzyme]-S-sulfanylcysteine + L-Alanine (R07460, EC 2.8.1.7). Catalysed by cysteine desulfurase: H9Q76_05715, H9Q76_07150, nifS (H9Q76_08375).
